Pathway: Aminoacyl-tRNA biosynthesis - Lacibacter sediminis
KEGG pathway lacs00970
Organism: Lacibacter sediminis (Prokaryotes > Bacteria > Bacteroidota > Lacibacter)
Projected from a reference pathway through KEGG orthologs, so not all of it need apply to this organism.
Class: Genetic Information Processing > Translation

[Reactions]
  L-Asparaginyl-tRNA(Asn) => L-Aspartyl-tRNA(Asn). L-Asparaginyl-tRNA(Asn) + L-Glutamate + Orthophosphate + ADP <=> L-Aspartyl-tRNA(Asn) + L-Glutamine + ATP + H2O (R04212, EC 6.3.5.6). Catalysed by aspartyl-tRNA(Asn)/glutamyl-tRNA(Gln) amidotransferase subunit A: gatA (H4075_17195); aspartyl-tRNA(Asn)/glutamyl-tRNA(Gln) amidotransferase subunit B: gatB (H4075_18975); aspartyl-tRNA(Asn)/glutamyl-tRNA(Gln) amidotransferase subunit C: gatC (H4075_04180).
  Glutaminyl-tRNA => L-Glutamyl-tRNA(Gln). Glutaminyl-tRNA + L-Glutamate + Orthophosphate + ADP <=> L-Glutamyl-tRNA(Gln) + L-Glutamine + ATP + H2O (R03905, EC 6.3.5.7). Catalysed by aspartyl-tRNA(Asn)/glutamyl-tRNA(Gln) amidotransferase subunit A: gatA; aspartyl-tRNA(Asn)/glutamyl-tRNA(Gln) amidotransferase subunit B: gatB; aspartyl-tRNA(Asn)/glutamyl-tRNA(Gln) amidotransferase subunit C: gatC.
  L-Glutamate => L-Glutamyl-tRNA(Glu). tRNA(Glu) + L-Glutamate + ATP <=> L-Glutamyl-tRNA(Glu) + Diphosphate + AMP (R05578, EC 6.1.1.17). Catalysed by glutamyl-tRNA synthetase: H4075_02735.

[Other genes on the map]
  H4075_03820: tRNA-Ala [K14218]
  H4075_08825: tRNA-Ala [K14218]
  H4075_01785: tRNA-Arg [K14219]
  H4075_02390: tRNA-Arg [K14219]
  H4075_09865: tRNA-Arg [K14219]
  H4075_13395: tRNA-Arg [K14219]
  H4075_18165: tRNA-Arg [K14219]
  H4075_01815: tRNA-Asn [K14220]
  H4075_19335: tRNA-Asn [K14220]
  H4075_06535: tRNA-Asp [K14221]
  H4075_08960: tRNA-Cys [K14222]
  H4075_01775: tRNA-Gln [K14223]
  H4075_06315: tRNA-Gln [K14223]
  H4075_03750: tRNA-Glu [K14224]
  H4075_06415: tRNA-Gly [K14225]
  H4075_10350: tRNA-Gly [K14225]
  H4075_16780: tRNA-Gly [K14225]
  H4075_01780: tRNA-His [K14226]
  H4075_15685: tRNA-His [K14226]
  H4075_01800: tRNA-Ile [K14227]
  H4075_03815: tRNA-Ile [K14227]
  H4075_11440: tRNA-Leu [K14228]
  H4075_12820: tRNA-Leu [K14228]
  H4075_16775: tRNA-Leu [K14228]
  H4075_16805: tRNA-Leu [K14228]
  H4075_17250: tRNA-Leu [K14228]
  H4075_04855: tRNA-Lys [K14229]
  H4075_01790: tRNA-Met [K14230]
  H4075_08320: tRNA-Met [K14230]
  H4075_14645: tRNA-Met [K14230]
  H4075_19315: tRNA-Ile [K14230]
  H4075_20150: tRNA-Phe [K14231]
  H4075_01770: tRNA-Pro [K14232]
  H4075_05480: tRNA-Pro [K14232]
  H4075_11605: tRNA-Pro [K14232]
  H4075_13095: tRNA-Pro [K14232]
  H4075_01820: tRNA-Ser [K14233]
  H4075_02710: tRNA-Ser [K14233]
  H4075_03220: tRNA-Ser [K14233]
  H4075_10430: tRNA-Ser [K14233]
  H4075_06405: tRNA-Thr [K14234]
  H4075_06420: tRNA-Thr [K14234]
  H4075_06430: tRNA-Trp [K14235]
  H4075_06410: tRNA-Tyr [K14236]
  H4075_08105: tRNA-Val [K14237]
